EMBL GEMs Chlorobium tepidum TLS: Pentose phosphate pathway
Organism: Chlorobium tepidum TLS
11 reactions and 10 genes.
The model file names no subsystems; reactions are grouped by the subsystem or pathway that their identifiers have in BiGG, VMH, KEGG or MetaCyc, so a group may be only a fragment of its pathway.

reaction | equation | compartment | EC | gene rule | PMID
G6PBDH: Beta-D-Glucose-6-phosphate NADP+ 1-oxoreductase | NADP+ + Beta D glucose 6 phosphate -> 6-phospho-D-glucono-1,5-lactone + H+ + NADPH | cytosol | 1.1.1.49 | NP_662750.1 | -
G6PDH2r: Glucose 6-phosphate dehydrogenase | D-Glucose 6-phosphate + NADP+ <-> 6-phospho-D-glucono-1,5-lactone + H+ + NADPH | cytosol | 1.1.1.49 | NP_662750.1 | -
PGL: 6-phosphogluconolactonase | 6-phospho-D-glucono-1,5-lactone + H2O -> 6-Phospho-D-gluconate + H+ | cytosol | 3.1.1.31 | NP_662748.1 | -
GND: Phosphogluconate dehydrogenase | 6-Phospho-D-gluconate + NADP+ -> CO2 + NADPH + D-Ribulose 5-phosphate | cytosol | 1.1.1.44 | NP_662751.2 | -
RPE: Ribulose 5-phosphate 3-epimerase | D-Ribulose 5-phosphate <-> D-Xylulose 5-phosphate | cytosol | 5.1.3.1 | NP_662553.1 | -
TKT1: Transketolase | Alpha-D-Ribose 5-phosphate + D-Xylulose 5-phosphate <-> Glyceraldehyde 3-phosphate + Sedoheptulose 7-phosphate | cytosol | 2.2.1.1 | NP_662747.1 or (NP_661698.1 and NP_661856.1) | -
TALA: Transaldolase | Glyceraldehyde 3-phosphate + Sedoheptulose 7-phosphate <-> D-Erythrose 4-phosphate + D-Fructose 6-phosphate | cytosol | 2.2.1.2 | NP_660916.1 | -
FBA3: Sedoheptulose 1,7-bisphosphate D-glyceraldehyde-3-phosphate-lyase | Sedoheptulose 1,7-bisphosphate <-> Dihydroxyacetone phosphate + D-Erythrose 4-phosphate | cytosol | 4.1.2.13 | - | -
TKT2: Transketolase | D-Erythrose 4-phosphate + D-Xylulose 5-phosphate <-> D-Fructose 6-phosphate + Glyceraldehyde 3-phosphate | cytosol | 2.2.1.1 | NP_662747.1 or (NP_661698.1 and NP_661856.1) | -
PFK_3: Phosphofructokinase (s7p) | ATP + Sedoheptulose 7-phosphate -> ADP + H+ + Sedoheptulose 1,7-bisphosphate | cytosol | 2.7.1.11 | NP_661154.1 | -
RPI: Ribose-5-phosphate isomerase | Alpha-D-Ribose 5-phosphate <-> D-Ribulose 5-phosphate | cytosol | 5.3.1.6 | NP_661941.1 | -